Tricarboxylic acid cycle in Sphaerotilus montanus

Class: Carbohydrate metabolism. Proteins placed by automatic annotation (unreviewed entries).

Sub-pathway: isocitrate from oxaloacetate
Step 1 of 2: citrate synthase (unknown stereospecificity) (EC 2.3.3.16); citrate (Si)-synthase (EC 2.3.3.1). Genes: BDD16_003001 (A0A7Y9QYR6)
  oxaloacetate + acetyl-CoA + H2O = citrate + CoA + H(+) [RHEA:16845]
Step 2 of 2: aconitate hydratase (EC 4.2.1.3); 2-methylisocitrate dehydratase (EC 4.2.1.99). Genes: BDD16_003011 (A0A7Y9R2H6)
  citrate = D-threo-isocitrate [RHEA:10336]
  (2S,3R)-3-hydroxybutane-1,2,3-tricarboxylate = 2-methyl-cis-aconitate + H2O [RHEA:17941]

Sub-pathway: succinate from succinyl-CoA (ligase route)
Step 1 of 1: succinate--CoA ligase (ADP-forming) (EC 6.2.1.5); succinate--CoA ligase (GDP-forming) (EC 6.2.1.4). Genes: sucC (BDD16_002275, A0A7Y9U6B6), sucD (BDD16_002274, A0A7Y9U7J7)
  succinate + ATP + CoA = succinyl-CoA + ADP + phosphate [RHEA:17661]
  GTP + succinate + CoA = succinyl-CoA + GDP + phosphate [RHEA:22120]

Sub-pathway: fumarate from succinate (eukaryal route)
Step 1 of 1: succinate dehydrogenase (EC 1.3.5.1). Genes: BDD16_003004 (A0A7Y9U6H0)
  a quinone + succinate = fumarate + a quinol [RHEA:40523]

Sub-pathway: (S)-malate from fumarate
Step 1 of 1: fumarate hydratase (EC 4.2.1.2). Genes: fumC (BDD16_003670, A0A7Y9R1S5)
  (S)-malate = fumarate + H2O [RHEA:12460]

Not placed at a step:
Other members. Genes: BDD16_003005 (A0A7Y9UCX4)
